Organism: Desulfosarcina ovata subsp. ovata. Proteins placed by automatic annotation (unreviewed entries).

Sub-pathway: L-tryptophan from chorismate
Step 1 of 5: anthranilate synthase (EC 4.1.3.27). Genes: trpE (DSCOOX_53290, A0A5K8AI38)
  chorismate + L-glutamine = anthranilate + pyruvate + L-glutamate + H(+) [RHEA:21732]
Step 2 of 5: anthranilate phosphoribosyltransferase (EC 2.4.2.18). Genes: trpD_2 (DSCOOX_53310, A0A5K8AHN3)
  N-(5-phospho-beta-D-ribosyl)anthranilate + diphosphate = 5-phospho-alpha-D-ribose 1-diphosphate + anthranilate [RHEA:11768]
Step 3 of 5: phosphoribosylanthranilate isomerase (EC 5.3.1.24). Genes: DSCOOX_14420 (A0A5K8A6M2), trpF (DSCOOX_46350, A0A5K8AFL8), trpF (DSCOOX_53330, A0A5K8AHI0)
  N-(5-phospho-beta-D-ribosyl)anthranilate = 1-(2-carboxyphenylamino)-1-deoxy-D-ribulose 5-phosphate [RHEA:21540]
Step 4 of 5: indole-3-glycerol-phosphate synthase (EC 4.1.1.48). Genes: trpC (DSCOOX_53320, A0A5K8AHI5)
  1-(2-carboxyphenylamino)-1-deoxy-D-ribulose 5-phosphate + H(+) = (1S,2R)-1-C-(indol-3-yl)glycerol 3-phosphate + CO2 + H2O [RHEA:23476]
Step 5 of 5: tryptophan synthase (EC 4.2.1.20). Genes: trpA (DSCOOX_26250, A0A5K8AA36), trpB (DSCOOX_26260, A0A5K8AAB4), trpB-2 (DSCOOX_40910, A0A5K8AEC4)
  (1S,2R)-1-C-(indol-3-yl)glycerol 3-phosphate + L-serine = D-glyceraldehyde 3-phosphate + L-tryptophan + H2O [RHEA:10532]

Pathway: L-tryptophan biosynthesis (amino-acid biosynthesis) in Desulfosarcina ovata subsp. ovata.
